O-Antigen nucleotide sugar biosynthesis - Sorangium cellulosum So0157-2
KEGG pathway scu00541
Organism: Sorangium cellulosum So0157-2 (Prokaryotes > Bacteria > Myxococcota > Sorangium)
Derived from the reference map by orthology, which does not show that the pathway is active here.
Class: Metabolism > Glycan biosynthesis and metabolism

CDP-Tyv biosynthesis, Glc-1P => CDP-Par => CDP-Tyv (module M01029, partly present)
1. D-Glucose 1-phosphate <=> CDP-glucose. CTP + D-Glucose 1-phosphate <=> Diphosphate + CDP-glucose (R00956, EC 2.7.7.33). Catalysed by glucose-1-phosphate cytidylyltransferase: SCE1572_29215.
2. CDP-glucose => CDP-4-dehydro-6-deoxy-D-glucose. CDP-glucose <=> CDP-4-dehydro-6-deoxy-D-glucose + H2O (R02426, EC 4.2.1.45). Catalysed by CDP-glucose 4,6-dehydratase: SCE1572_29220.
3. CDP-4-dehydro-6-deoxy-D-glucose => CDP-4-dehydro-3,6-dideoxy-D-glucose. Reaction R03391 or R03392. No gene is listed for this step.
4. CDP-4-dehydro-3,6-dideoxy-D-glucose => CDP-3,6-dideoxy-D-glucose. Reaction R04265. No gene is listed for this step.
5. CDP-3,6-dideoxy-D-glucose <=> CDP-3,6-dideoxy-D-mannose (R04266, EC 5.1.3.10). Catalysed by CDP-paratose 2-epimerase: SCE1572_39725, SCE1572_51015.

UDP-GalNAcA biosynthesis, UDP-GlcNAc => UDP-GalNAcA (module M01036, partly present)
1. UDP-N-acetyl-alpha-D-glucosamine => UDP-N-acetyl-2-amino-2-deoxy-D-glucuronate. UDP-N-acetyl-alpha-D-glucosamine + 2 NAD+ + H2O <=> UDP-N-acetyl-2-amino-2-deoxy-D-glucuronate + 2 NADH + 2 H+ (R00421, EC 1.1.1.136). Catalysed by UDP-N-acetyl-D-glucosamine dehydrogenase: SCE1572_06155, SCE1572_24635.
2. UDP-N-acetyl-2-amino-2-deoxy-D-glucuronate <=> UDP-N-acetyl-D-galactosaminuronic acid (R08706, EC 5.1.3.45). Catalysed by UDP-N-acetylglucosamine/UDP-N-acetyl-alpha-D-glucosaminouronate 4-epimerase: SCE1572_22620.
3. From the substrate of step 1: UDP-N-acetyl-alpha-D-glucosamine <=> UDP-N-acetyl-D-galactosamine (R00418, EC 5.1.3.7). Catalysed by UDP-N-acetylglucosamine/UDP-N-acetyl-alpha-D-glucosaminouronate 4-epimerase: SCE1572_22620.
4. UDP-N-acetyl-D-galactosamine => UDP-N-acetyl-D-galactosaminuronic acid. Reaction R06894. No gene is listed for this step.

Further reactions
- UDP-glucose => UDP-glucuronate. UDP-glucose + H2O + 2 NAD+ <=> UDP-glucuronate + 2 NADH + 2 H+ (R00286, EC 1.1.1.22). Catalysed by UDPglucose 6-dehydrogenase: SCE1572_17160.
- D-Glucose 1-phosphate => dTDP-glucose. dTTP + D-Glucose 1-phosphate <=> Diphosphate + dTDP-glucose (R02328, EC 2.7.7.24). Catalysed by glucose-1-phosphate thymidylyltransferase: SCE1572_50100, SCE1572_40050.
- UDP-2-acetamido-3-amino-2,3-dideoxy-alpha-D-glucuronate => UDP-2,3-diacetamido-2,3-dideoxy-alpha-D-glucuronate. Acetyl-CoA + UDP-2-acetamido-3-amino-2,3-dideoxy-alpha-D-glucuronate <=> CoA + UDP-2,3-diacetamido-2,3-dideoxy-alpha-D-glucuronate (R10100, EC 2.3.1.201). Catalysed by UDP-2-acetamido-3-amino-2,3-dideoxy-glucuronate N-acetyltransferase: SCE1572_42710.
- dTDP-4-dehydro-beta-L-rhamnose => dTDP-L-rhamnose. dTDP-L-rhamnose + NADP+ <=> dTDP-4-dehydro-beta-L-rhamnose + NADPH + H+ (R02777, EC 1.1.1.133). Catalysed by dTDP-4-dehydrorhamnose reductase: SCE1572_38575.
- UDP-N-acetyl-alpha-D-glucosamine <=> UDP-N-acetyl-D-mannosamine (R00420, EC 5.1.3.14). Catalysed by UDP-N-acetylglucosamine 2-epimerase (non-hydrolysing): SCE1572_13135, SCE1572_14930.
- D-Mannose 1-phosphate <=> GDP-mannose. GTP + D-Mannose 1-phosphate <=> Diphosphate + GDP-mannose (R00885, EC 2.7.7.13). Catalysed by mannose-1-phosphate guanylyltransferase: SCE1572_51445.
- D-Glucose 1-phosphate <=> UDP-glucose. UTP + D-Glucose 1-phosphate <=> Diphosphate + UDP-glucose (R00289, EC 2.7.7.9). Catalysed by UTP--glucose-1-phosphate uridylyltransferase: SCE1572_18550.
- N-Acetyl-alpha-D-glucosamine 1-phosphate => UDP-N-acetyl-alpha-D-glucosamine. UTP + N-Acetyl-alpha-D-glucosamine 1-phosphate <=> Diphosphate + UDP-N-acetyl-alpha-D-glucosamine (R00416, EC 2.7.7.23). Catalysed by bifunctional UDP-N-acetylglucosamine pyrophosphorylase / glucosamine-1-phosphate N-acetyltransferase: SCE1572_32430.

Other genes on the map
- SCE1572_20930: UDP-glucose 4-epimerase [K01784; EC 5.1.3.2]
- SCE1572_22235: hypothetical protein [K01784; EC 5.1.3.2]
- SCE1572_25785: NAD-dependent epimerase [K01784; EC 5.1.3.2]
- SCE1572_25890: hypothetical protein [K01784; EC 5.1.3.2]
- SCE1572_25115: nucleotide sugar epimerase [K01784; EC 5.1.3.2]
- SCE1572_38580: UDP-galactopyranose mutase [K01854; EC 5.4.99.9]
- SCE1572_30290: hypothetical protein [K01854; EC 5.4.99.9]
- SCE1572_28175: hypothetical protein [K01809; EC 5.3.1.8]
- SCE1572_28860: phosphomannomutase [K01840; EC 5.4.2.8]
